Gut microbiome atlas model msp_1422: Alanine, aspartate and glutamate metabolism
Organism: unclassified Ruminococcaceae (metagenomic species pangenome msp_1422)
9 reactions.
The model file names no subsystems; reactions are grouped by the subsystem or pathway that their identifiers have in BiGG, VMH, KEGG or MetaCyc, so a group may be only a fragment of its pathway.

1. L-Glutamate:NADP+ oxidoreductase (deaminating) (rxn00184), EC 1.4.1.3, 1.4.1.4
   NADPH + NH3 + 2-Oxoglutarate + H+ → H2O + NADP + L-Glutamate  (cytosol)

2. L-Glutamate:ammonia ligase (ADP-forming) (rxn00187), EC 6.3.1.2
   ATP + NH3 + L-Glutamate → ADP + Phosphate + L-Glutamine + H+  (cytosol)

3. L-Glutamine amidohydrolase (rxn00189), EC 3.5.1.2, 3.5.1.38, 6.3.5.5
   H2O + L-Glutamine → NH3 + L-Glutamate  (cytosol)

4. 4-Aminobutanoate:2-oxoglutarate aminotransferase (rxn01204), EC 2.6.1.19
   2-Oxoglutarate + GABA ⇌ L-Glutamate + 4-Oxobutanoate  (cytosol)

5. L-aspartate:L-glutamine amido-ligase (AMP-forming) (rxn00416), EC 6.3.5.4
   H2O + ATP + L-Aspartate + L-Glutamine → PPi + AMP + L-Glutamate + L-Asparagine  (cytosol)

6. L-Glutamine:D-fructose-6-phosphate aminotransferase (hexose (rxn00555), EC 2.6.1.16
   L-Glutamine + D-fructose-6-phosphate → L-Glutamate + D-Glucosamine phosphate  (cytosol)

7. L-Aspartic acid:oxygen oxidoreductase (deaminating) (rxn00262), EC 1.4.3.2, 1.4.3.16
   H2O + O2 + L-Aspartate → NH3 + H2O2 + Oxaloacetate  (cytosol)

8. L-Citrulline:L-aspartate ligase (AMP-forming) (rxn01434), EC 6.3.4.5
   ATP + L-Aspartate + Citrulline ⇌ PPi + AMP + L-Argininosuccinate  (cytosol)

9. N-(L-Argininosuccinate) arginie-lyase (rxn00802), EC 4.3.2.1
   L-Argininosuccinate → L-Arginine + Fumarate  (cytosol)